Fe-Mo cofactor biosynthesis in Novipirellula herctigrandis

Class: Cofactor biosynthesis. Proteins placed by automatic annotation (unreviewed entries).

Other members. Genes: nifD_1 (CA13_43980, A0A5C5Z6T1), nifB (CA13_43960, A0A5C5Z8S6)
